Lipid metabolism > lipid degradation > phospholipase activities > phospholipase A2 activities > phospholipase A2 (sPLA2)
Utricularia gibba, MapMan bin assignment (PLAZA 5.0)

Identifier: 5.7.2.2.1
Parent bin: Lipid metabolism > lipid degradation > phospholipase activities > phospholipase A2 activities

Genes assigned to this bin (2):
- unitig_26.g9165
- unitig_746.g26792
